Organism: Listeria monocytogenes 10403S. Proteins placed by automatic annotation (unreviewed entries).

Sub-pathway: FAD from FMN
Step 1 of 1: FAD synthase (EC 2.7.7.2). Genes: LMRG_00416 (A0A0H3GEE6)
  FMN + ATP + H(+) = FAD + diphosphate [RHEA:17237]
Step 1 of 1: FAD synthase (EC 2.7.7.2); riboflavin kinase (EC 2.7.1.26). Genes: LMRG_00779 (A0A0H3GG26)
  FMN + ATP + H(+) = FAD + diphosphate [RHEA:17237]
  riboflavin + ATP = FMN + ADP + H(+) [RHEA:14357]

Pathway: FAD biosynthesis (cofactor biosynthesis) in Listeria monocytogenes 10403S.
